A KEGG organism pathway
Organism: Brassica oleracea (wild cabbage) (Eukaryotes > Plants > Eudicots > Mustard family)
Projected from a reference pathway through KEGG orthologs, so not all of it need apply to this organism.

## Reactions
- Plastoquinol + Oxidized plastocyanin => Plastoquinone + Reduced plastocyanin. Plastoquinol + 2 Oxidized plastocyanin + 2 H+ <=> Plastoquinone + 2 Reduced plastocyanin + 4 H+ (R03817, EC 7.1.1.6). Catalysed by cytochrome b6-f complex iron-sulfur subunit: 106328732, 106315451.
- Plastoquinone + H2O => Plastoquinol + Oxygen. 2 H2O + 2 Plastoquinone + 4 hn <=> Oxygen + 2 Plastoquinol (R09503, EC 1.10.3.9). Catalysed by photosystem II P680 reaction center D2 protein: 106344786.

## Other genes on the map
- 106315218: photosystem II CP43 reaction center protein-like [K02705]
- 106318902: oxygen-evolving enhancer protein 1-1, chloroplastic-like [K02716]
- 106306585: oxygen-evolving enhancer protein 1-1, chloroplastic-like [K02716]
- 106301616: oxygen-evolving enhancer protein 1, chloroplastic-like [K02716]
- 106327505: oxygen-evolving enhancer protein 1-1, chloroplastic [K02716]
- 106309075: LOW QUALITY PROTEIN: oxygen-evolving enhancer protein 1-2, chloroplastic [K02716]
- 106312485: oxygen-evolving enhancer protein 1-2, chloroplastic [K02716]
- 106337537: psbP-like protein 1, chloroplastic isoform X1 [K02717]
- 106292482: oxygen-evolving enhancer protein 2, chloroplastic [K02717]
- 106311919: oxygen-evolving enhancer protein 2, chloroplastic [K02717]
- 106312114: oxygen-evolving enhancer protein 2, chloroplastic isoform X1 [K02717]
- 106339985: oxygen-evolving enhancer protein 2-1, chloroplastic-like [K02717]
- 106293267: photosynthetic NDH subunit of lumenal location 2, chloroplastic-like [K08901]
- 106319244: oxygen-evolving enhancer protein 3-2, chloroplastic [K08901]
- 106308042: photosynthetic NDH subunit of lumenal location 2, chloroplastic [K08901]
- 106294407: LOW QUALITY PROTEIN: photosynthetic NDH subunit of lumenal location 3, chloroplastic [K08901]
- 106313966: oxygen-evolving enhancer protein 3-1, chloroplastic [K08901]
- 106342083: photosynthetic NDH subunit of lumenal location 3, chloroplastic-like [K08901]
- 106327532: photosystem II 10 kDa polypeptide, chloroplastic-like [K03541]
- 106296569: photosystem II 10 kDa polypeptide, chloroplastic [K03541]
- 106300182: photosystem II 10 kDa polypeptide, chloroplastic [K03541]
- 106301101: photosystem II 22 kDa protein, chloroplastic [K03542]
- 106307235: photosystem II 22 kDa protein, chloroplastic-like [K03542]
- 106336797: photosystem II reaction center W protein, chloroplastic-like [K02721]
- 106337068: photosystem II reaction center W protein, chloroplastic-like [K02721]
- 106292484: photosystem II reaction center W protein, chloroplastic-like [K02721]
- 106336747: photosystem II reaction center W protein, chloroplastic [K02721]
- 106300888: photosystem II core complex proteins psbY, chloroplastic-like [K02723]
- 106321114: photosystem II core complex proteins psbY, chloroplastic-like [K02723]
- 106300226: photosystem II core complex proteins psbY, chloroplastic-like [K02723]
- 106307652: photosystem II repair protein PSB27-H1, chloroplastic-like [K08902]
- 106343938: photosystem II repair protein PSB27-H1, chloroplastic [K08902]
- 106342192: photosystem II reaction center PSB28 protein, chloroplastic [K08903]
- 106303632: photosystem II reaction center PSB28 protein, chloroplastic-like [K08903]
- 106319036: photosystem I reaction center subunit II-1, chloroplastic [K02692]
- 106312628: photosystem I reaction center subunit IV A, chloroplastic-like [K02693]
- 106314959: photosystem I reaction center subunit IV A, chloroplastic [K02693]
- 106295588: photosystem I reaction center subunit III, chloroplastic [K02694]
- 106305209: photosystem I reaction center subunit III, chloroplastic-like [K02694]
- 106311390: photosystem I reaction center subunit III, chloroplastic-like [K02694]
- 106296411: photosystem I reaction center subunit V, chloroplastic-like [K08905]
- 106296615: photosystem I reaction center subunit V, chloroplastic [K08905]
- 106328748: photosystem I reaction center subunit V, chloroplastic-like [K08905]
- 106324076: LOW QUALITY PROTEIN: photosystem I reaction center subunit VI-1, chloroplastic [K02695]
- 106343360: photosystem I reaction center subunit VI-1, chloroplastic [K02695]
- 106332078: photosystem I reaction center subunit VI, chloroplastic [K02695]
- 106300739: LOW QUALITY PROTEIN: photosystem I reaction center subunit VI, chloroplastic [K02695]
- 106343947: photosystem I reaction center subunit psaK, chloroplastic [K02698]
- 106328978: photosystem I reaction center subunit psaK, chloroplastic-like [K02698]
- 106312617: photosystem I reaction center subunit XI, chloroplastic-like [K02699]
- 106342762: photosystem I reaction center subunit XI, chloroplastic [K02699]
- 106324869: photosystem I reaction center subunit N, chloroplastic-like [K02701]
- 106335857: photosystem I reaction center subunit N, chloroplastic isoform X1 [K02701]
- 106318029: photosystem I reaction center subunit N, chloroplastic-like [K02701]
- 106307647: photosystem I subunit O-like [K14332]
- 106295577: photosystem I subunit O [K14332]
- 106308407: photosystem I subunit O-like [K14332]
- 106304787: plastocyanin-like [K02638]
- 106296673: plastocyanin [K02638]
- 106309591: plastocyanin [K02638]
- 106296130: plastocyanin-like [K02638]
- 106337454: ferredoxin, root R-B1 [K02639]
- 106294522: LOW QUALITY PROTEIN: ferredoxin-1, chloroplastic [K02639]
- 106307375: ferredoxin-2, chloroplastic [K02639]
- 106336930: ferredoxin, root R-B2 [K02639]
- 106304953: ferredoxin, leaf L-A-like [K02639]
- 106313124: ferredoxin, leaf L-A-like [K02639]
- 106337169: ferredoxin, leaf L-A [K02639]
- 106329261: ferredoxin, root R-B1-like [K02639]
- 106309438: ferredoxin [K02639]
- 106312449: ferredoxin-1, chloroplastic [K02639]
- 106313447: probable ferredoxin-4, chloroplastic [K02639]
- 106306596: ferredoxin--NADP reductase, leaf isozyme 2, chloroplastic [K02641; EC 1.18.1.2]
- 106343230: ferredoxin--NADP reductase, root isozyme 2, chloroplastic [K02641; EC 1.18.1.2]
- 106307428: ferredoxin--NADP reductase, leaf isozyme 2, chloroplastic-like [K02641; EC 1.18.1.2]
- 106324632: ferredoxin--NADP reductase, leaf isozyme 1, chloroplastic-like [K02641; EC 1.18.1.2]
- 106318130: ferredoxin--NADP reductase, leaf isozyme 1, chloroplastic [K02641; EC 1.18.1.2]
- 106319411: ferredoxin--NADP reductase, root isozyme 1, chloroplastic [K02641; EC 1.18.1.2]
- 106319628: cytochrome c6, chloroplastic-like [K08906]
- 106327863: cytochrome c6, chloroplastic-like [K08906]
- 106318909: ATP synthase gamma chain 1, chloroplastic [K02115]
- 106327546: ATP synthase gamma chain 1, chloroplastic-like [K02115]
- 106309513: ATP synthase gamma chain 2, chloroplastic [K02115]
- 106335613: ATP synthase gamma chain 1, chloroplastic [K02115]
- 106301180: ATP synthase subunit delta, chloroplastic-like [K02113]
- 106313206: ATP synthase subunit delta, chloroplastic [K02113]
- 106336515: ATP synthase subunit delta, chloroplastic-like [K02113]
- 106339914: ATP synthase subunit b', chloroplastic [K02109]

## Compounds on the reference map, across all species
H2O; ATP; NADPH; NADP+; Oxygen; ADP; Orthophosphate; Manganese; H+; Plastoquinone; Plastoquinol

This pathway is Photosynthesis - Brassica oleracea (wild cabbage).
KEGG pathway boe00195
Class: Metabolism > Energy metabolism

Photosynthesis in green plants and specialized bacteria is the process of utilizing light energy to synthesize organic compounds from carbon dioxide and water. It consists of the light dependent part (light reaction) and the light independent part (dark reaction, carbon fixation). The light reaction takes place in thylakoid, a membrane-bound compartment inside chloroplasts and cyanobacteria. The light energy is used by photosystems I and II to generate proton motive force and reducing power (NADPH or NADH). The proton motive force is used by ATP synthase to generate ATP, essentially in the same way as the mitochondrial respiratory chain. The supplies of ATP and NAD(P)H are then used to fix carbon dioxide.

## Related pathways
- Photosynthesis - antenna proteins; Carbon fixation by Calvin cycle
